Protein homeostasis > ubiquitin-proteasome system > ubiquitin-fold protein conjugation > SUMO conjugation (sumoylation) > SUMO conjugation E2 enzyme (SCE1)
Triticum aestivum, MapMan bin assignment (PLAZA 5.0)

Identifier: 19.2.2.2.3
Parent bin: Protein homeostasis > ubiquitin-proteasome system > ubiquitin-fold protein conjugation > SUMO conjugation (sumoylation)

Genes assigned to this bin (9):
LOC123185805, LOC123181527, LOC123105941, LOC123099002, LOC123126944, LOC123051040, LOC123041748, LOC123093766, LOC123054099
